Organism: endosymbiont of Acanthamoeba UWC8, genome GCF_000730245.1 (Alphaproteobacteria); 4 of 8 orthologous groups of one pathway present.

- Rpe, Ribulose-5-phosphate 3-epimerase (COG0036; EC 5.1.3.1): I862_RS02620 (WP_038538660.1, 216 aa)
- RpiB, Ribose 5-phosphate isomerase B (COG0698; EC 5.3.1.6): I862_RS05990 (WP_038541579.1, 144 aa)
- TktA, Transketolase (COG0021; EC 2.2.1.1): I862_RS00785 (WP_038537813.1, 661 aa)
- TalB, Transaldolase (COG0176; EC 2.2.1.2): I862_RS05005 (WP_038539581.1, 216 aa)
Not found in this genome: Zwf (COG0364), Pgl (COG0363), Gnd (COG0362), RpiA (COG0120)

Pathway or system: Pentose phosphate pathway.
